Transport, extracellular in Methylomonas koyamae R 45383
Subsystem of EMBL GEMs Methylomonas koyamae R 45383, a genome-scale metabolic model of Methylomonas koyamae R 45383. It holds 22 reactions and 15 genes.
The model file names no subsystems; reactions are grouped by the subsystem or pathway that their identifiers have in BiGG, VMH, KEGG or MetaCyc, so a group may be only a fragment of its pathway.

- Acetaldehyde [extracellular space] <-> Acetaldehyde [cytosol]. Acetaldehyde reversible transport, spontaneous (no gene).
- L-Arginine [extracellular space] + H+ [extracellular space] -> L-Arginine [cytosol] + H+ [cytosol]. L arganine reversible transport via proton symport, encoded by WP_064028464.1.
- L-Arginine [extracellular space] <-> L-Arginine [cytosol]. ARGtiDF, encoded by WP_064027139.1.
- L-Aspartate [extracellular space] + 2 H+ [extracellular space] -> L-Aspartate [cytosol] + 2 H+ [cytosol]. Aspartate transport via proton symport (2 H), encoded by WP_064027678.1.
- Benzoate [extracellular space] <-> Benzoate [cytosol]. Benzoate transport (diffusion), spontaneous (no gene).
- CO2 [extracellular space] <-> CO2 [cytosol]. CO2 transporter via diffusion, spontaneous (no gene).
- Fumarate [extracellular space] + 2 H+ [extracellular space] -> Fumarate [cytosol] + 2 H+ [cytosol]. Fumarate transport via proton symport (2 H), encoded by WP_064027678.1.
- D-Glucose [extracellular space] + H+ [extracellular space] -> D-Glucose [cytosol] + H+ [cytosol]. D-glucose transport in via proton symport, encoded by WP_064025680.1.
- H2O [extracellular space] <-> H2O [cytosol]. H2O transport via diffusion, encoded by WP_064027191.1 (can also be spontaneous).
- Hydrogen sulfide [extracellular space] <-> Hydrogen sulfide [cytosol]. H2St, spontaneous (no gene).
- H+ [extracellular space] + Potassium [extracellular space] -> H+ [cytosol] + Potassium [cytosol]. Potassium reversible transport  via proton symport, encoded by WP_064024364.1 or WP_064027271.1 or WP_064031632.1.
- H+ [extracellular space] + Lactose [extracellular space] <-> H+ [cytosol] + Lactose [cytosol]. Lactose transport via proton symport, no gene assigned.
- L-Lysine [extracellular space] <-> L-Lysine [cytosol]. LYStiDF, encoded by WP_064027139.1.
- 2 H+ [extracellular space] + L-Malate [extracellular space] -> 2 H+ [cytosol] + L-Malate [cytosol]. Malate transport via proton symport (2 H), encoded by WP_064027678.1.
- Sodium [cytosol] + H+ [extracellular space] -> H+ [cytosol] + Sodium [extracellular space]. Sodium proton antiporter  HNA is 11, encoded by WP_064024423.1 or WP_064031672.1.
- Ammonium [extracellular space] <-> Ammonium [cytosol]. Ammonia reversible transport, encoded by WP_064024328.1 (can also be spontaneous).
- O2 [extracellular space] <-> O2 [cytosol]. O2 transport  diffusion, spontaneous (no gene).
- Ornithine [extracellular space] <-> Ornithine [cytosol]. Ornithine transport via diffusion, encoded by WP_064027139.1.
- H+ [extracellular space] + Phosphate [extracellular space] <-> H+ [cytosol] + Phosphate [cytosol]. Phosphate reversible transport via symport, encoded by WP_064024740.1 or WP_064029512.1.
- 2 Sodium [extracellular space] + Sulfate [extracellular space] -> 2 Sodium [cytosol] + Sulfate [cytosol]. SO4t4 2, encoded by WP_064026901.1.
- Spermidine [cytosol] + H+ [extracellular space] -> H+ [cytosol] + Spermidine [extracellular space]. Spermidine transport out via proton antiport, encoded by WP_064030876.1.
- 2 H+ [extracellular space] + Succinate [extracellular space] -> 2 H+ [cytosol] + Succinate [cytosol]. Succinate transport via proton symport (2 H), encoded by WP_064027678.1.